Organism: Thermosulfidibacter takaii ABI70S6. Proteins placed by automatic annotation (unreviewed entries).

Member: phosphatidylglycerol--prolipoprotein diacylglyceryl transferase (EC 2.5.1.145). Genes: lgt (TST_0618, A0A0S3QSW5)
  L-cysteinyl-[prolipoprotein] + a 1,2-diacyl-sn-glycero-3-phospho-(1'-sn-glycerol) = an S-1,2-diacyl-sn-glyceryl-L-cysteinyl-[prolipoprotein] + sn-glycerol 1-phosphate + H(+) [RHEA:56712]

Pathway: lipoprotein biosynthesis (diacylglyceryl transfer) (protein modification) in Thermosulfidibacter takaii ABI70S6.
